# CCL17
Organism: Pan troglodytes

Receptors in cell-cell communication lists:
ACKR1 (Atypical chemokine receptor 1): listed by ConnectomeDB2025; inferred from the human pair; PMID 15358176
ACKR2: listed by ConnectomeDB2025; inferred from the human pair; PMID 25297873
CCR4: listed by ConnectomeDB2025; inferred from the human pair; PMID 9169480
CCR8: listed by ConnectomeDB2025; inferred from the human pair; PMID 12832759, 9521068